Thiamine diphosphate biosynthesis in Bipolaricaulis sanaerobius (SeqCode)

Class: Cofactor biosynthesis. Proteins placed by automatic annotation (unreviewed entries).

Sub-pathway: thiamine diphosphate from thiamine phosphate
Step 1 of 1: thiamine-phosphate kinase (EC 2.7.4.16). Genes: thiL (BARAN1_0947, A0A2X3KJZ5)
  thiamine phosphate + ATP = thiamine diphosphate + ADP [RHEA:15913]
